1-deoxy-D-xylulose 5-phosphate biosynthesis in Halalkalibacter wakoensis JCM 9140

Class: Metabolic intermediate biosynthesis. Proteins placed by automatic annotation (unreviewed entries).

Other members. Genes: JCM9140_552 (W4PXN0)
